Menaquinone biosynthesis in Corynebacterium efficiens YS-314

Class: Quinol/quinone metabolism. Proteins placed by automatic annotation (unreviewed entries).

Sub-pathway: menaquinol from 1,4-dihydroxy-2-naphthoate
Step 1 of 2: 1,4-dihydroxy-2-naphthoate polyprenyltransferase (EC 2.5.1.74). Genes: menA (Q8FSC5)
  an all-trans-polyprenyl diphosphate + 1,4-dihydroxy-2-naphthoate + H(+) = a 2-demethylmenaquinol + CO2 + diphosphate [RHEA:26478]

Not placed at a step:
Member: o-succinylbenzoate synthase (EC 4.2.1.113). Genes: menC (Q8FSB7)
  (1R,6R)-6-hydroxy-2-succinyl-cyclohexa-2,4-diene-1-carboxylate = 2-succinylbenzoate + H2O [RHEA:10196]
Member: 1,4-dihydroxy-2-naphthoyl-CoA synthase (EC 4.1.3.36). Genes: menB (Q8FLT0)
  2-succinylbenzoyl-CoA + H(+) = 1,4-dihydroxy-2-naphthoyl-CoA + H2O [RHEA:26562]
